L-threonine biosynthesis in Dokdonia pacifica

Class: Amino-acid biosynthesis. Proteins placed by automatic annotation (unreviewed entries).

Sub-pathway: L-threonine from L-aspartate
Step 1 of 5: aspartate kinase (EC 2.7.2.4). Genes: SAMN06265376_101554 (A0A238W014), SAMN06265376_1011230 (A0A238WMA3)
  L-aspartate + ATP = 4-phospho-L-aspartate + ADP [RHEA:23776]
Step 1 of 5: aspartate kinase (EC 2.7.2.4); homoserine dehydrogenase (EC 1.1.1.3). Genes: SAMN06265376_104118 (A0A239A3I1), SAMN06265376_105219 (A0A239AYD2)
  L-aspartate + ATP = 4-phospho-L-aspartate + ADP [RHEA:23776]
  L-homoserine + NAD(+) = L-aspartate 4-semialdehyde + NADH + H(+) [RHEA:15757]
  L-homoserine + NADP(+) = L-aspartate 4-semialdehyde + NADPH + H(+) [RHEA:15761]
Step 2 of 5: aspartate-semialdehyde dehydrogenase (EC 1.2.1.11). Genes: asd (SAMN06265376_1011103, A0A238WI57)
  L-aspartate 4-semialdehyde + phosphate + NADP(+) = 4-phospho-L-aspartate + NADPH + H(+) [RHEA:24284]
Step 4 of 5: homoserine kinase (EC 2.7.1.39). Genes: thrB (SAMN06265376_105220, A0A239AZ63)
  L-homoserine + ATP = O-phospho-L-homoserine + ADP + H(+) [RHEA:13985]
Step 5 of 5: threonine synthase (EC 4.2.3.1). Genes: SAMN06265376_105221 (A0A239B076)
  O-phospho-L-homoserine + H2O = L-threonine + phosphate [RHEA:10840]
